A KEGG organism pathway
Organism: Pseudomonas kielensis (Prokaryotes > Bacteria > other Gammaproteobacteria > Pseudomonas)
Projected from a reference pathway through KEGG orthologs, so not all of it need apply to this organism.

[Reaction sequence 1]
1. 5-Phospho-alpha-D-ribose 1-diphosphate + L-Glutamine => 5-Phosphoribosylamine. 5-Phosphoribosylamine + Diphosphate + L-Glutamate <=> L-Glutamine + 5-Phospho-alpha-D-ribose 1-diphosphate + H2O (R01072, EC 2.4.2.14). Catalysed by amidophosphoribosyltransferase: purF (Q1W70_20265).
2. 5-Phosphoribosylamine => 5'-Phosphoribosylglycinamide. ATP + 5-Phosphoribosylamine + Glycine <=> ADP + Orthophosphate + 5'-Phosphoribosylglycinamide (R04144, EC 6.3.4.13). Catalysed by phosphoribosylamine---glycine ligase: purD (Q1W70_07190).
3. 5'-Phosphoribosylglycinamide => 5'-Phosphoribosyl-N-formylglycinamide. 10-Formyltetrahydrofolate + 5'-Phosphoribosylglycinamide <=> Tetrahydrofolate + 5'-Phosphoribosyl-N-formylglycinamide (R04325, EC 2.1.2.2). Catalysed by phosphoribosylglycinamide formyltransferase 1: purN (Q1W70_17255). Alternatively: Formate + ATP + 5'-Phosphoribosylglycinamide <=> ADP + Orthophosphate + 5'-Phosphoribosyl-N-formylglycinamide (R06974, EC 6.3.1.21). Catalysed by phosphoribosylglycinamide formyltransferase 2: purT (Q1W70_05185).
4. 5'-Phosphoribosyl-N-formylglycinamide => 2-(Formamido)-N1-(5'-phosphoribosyl)acetamidine. ATP + 5'-Phosphoribosyl-N-formylglycinamide + L-Glutamine + H2O <=> ADP + Orthophosphate + 2-(Formamido)-N1-(5'-phosphoribosyl)acetamidine + L-Glutamate (R04463, EC 6.3.5.3). Catalysed by phosphoribosylformylglycinamidine synthase: purL (Q1W70_05225).
5. 2-(Formamido)-N1-(5'-phosphoribosyl)acetamidine => Aminoimidazole ribotide. ATP + 2-(Formamido)-N1-(5'-phosphoribosyl)acetamidine <=> ADP + Orthophosphate + Aminoimidazole ribotide (R04208, EC 6.3.3.1). Catalysed by phosphoribosylformylglycinamidine cyclo-ligase: purM (Q1W70_17260).
6. Aminoimidazole ribotide => 5-Carboxyamino-1-(5-phospho-D-ribosyl)imidazole. ATP + Aminoimidazole ribotide + HCO3- <=> ADP + Orthophosphate + 5-Carboxyamino-1-(5-phospho-D-ribosyl)imidazole (R07404, EC 6.3.4.18). Catalysed by 5-(carboxyamino)imidazole ribonucleotide synthase: Q1W70_10715.
7. 5-Carboxyamino-1-(5-phospho-D-ribosyl)imidazole <=> 1-(5-Phospho-D-ribosyl)-5-amino-4-imidazolecarboxylate (R07405, EC 5.4.99.18). Catalysed by 5-(carboxyamino)imidazole ribonucleotide mutase: purE (Q1W70_10710).
8. 1-(5-Phospho-D-ribosyl)-5-amino-4-imidazolecarboxylate <=> 1-(5'-Phosphoribosyl)-5-amino-4-(N-succinocarboxamide)-imidazole. ATP + 1-(5-Phospho-D-ribosyl)-5-amino-4-imidazolecarboxylate + L-Aspartate <=> ADP + Orthophosphate + 1-(5'-Phosphoribosyl)-5-amino-4-(N-succinocarboxamide)-imidazole (R04591, EC 6.3.2.6). Catalysed by phosphoribosylaminoimidazole-succinocarboxamide synthase: Q1W70_03625.
9. 1-(5'-Phosphoribosyl)-5-amino-4-(N-succinocarboxamide)-imidazole <=> 1-(5'-Phosphoribosyl)-5-amino-4-imidazolecarboxamide. 1-(5'-Phosphoribosyl)-5-amino-4-(N-succinocarboxamide)-imidazole <=> Fumarate + 1-(5'-Phosphoribosyl)-5-amino-4-imidazolecarboxamide (R04559, EC 4.3.2.2). Catalysed by adenylosuccinate lyase: purB (Q1W70_19925).
10. 1-(5'-Phosphoribosyl)-5-amino-4-imidazolecarboxamide => 1-(5'-Phosphoribosyl)-5-formamido-4-imidazolecarboxamide. 10-Formyltetrahydrofolate + 1-(5'-Phosphoribosyl)-5-amino-4-imidazolecarboxamide <=> Tetrahydrofolate + 1-(5'-Phosphoribosyl)-5-formamido-4-imidazolecarboxamide (R04560, EC 2.1.2.3). Catalysed by phosphoribosylaminoimidazolecarboxamide formyltransferase / IMP cyclohydrolase: purH (Q1W70_07185).
11. 1-(5'-Phosphoribosyl)-5-formamido-4-imidazolecarboxamide <=> IMP. IMP + H2O <=> 1-(5'-Phosphoribosyl)-5-formamido-4-imidazolecarboxamide (R01127, EC 3.5.4.10). Catalysed by phosphoribosylaminoimidazolecarboxamide formyltransferase / IMP cyclohydrolase: purH.

[Reaction sequence 2 (genes listed for only part of it)]
1. AMP => IMP. Reaction R00181. No gene is listed for this step.
2. IMP => Inosine. IMP + H2O <=> Inosine + Orthophosphate (R01126, EC 3.1.3.5, 3.1.3.-). Catalysed by 5'-nucleotidase: Q1W70_18195; 5'/3'-nucleotidase: surE (Q1W70_04660); GMP/IMP 5'-nucleotidase: yrfG (Q1W70_08895).
3. From the substrate of step 1: AMP => Adenosine. AMP + H2O <=> Adenosine + Orthophosphate (R00183, EC 3.1.3.5). Catalysed by 5'-nucleotidase: Q1W70_18195; 5'/3'-nucleotidase: surE.
4. Adenosine => Inosine. Adenosine + H2O <=> Inosine + Ammonia (R01560, EC 3.5.4.4). Catalysed by purine-nucleoside/S-methyl-5'-thioadenosine phosphorylase / adenosine deaminase: pgeF (Q1W70_14185).
5. Inosine <=> Hypoxanthine. Inosine + Orthophosphate <=> Hypoxanthine + alpha-D-Ribose 1-phosphate (R01863, EC 2.4.2.1). Catalysed by purine-nucleoside/S-methyl-5'-thioadenosine phosphorylase / adenosine deaminase: pgeF; purine/pyrimidine-nucleoside phosphorylase: Q1W70_18445.
6. Hypoxanthine => Xanthine. Hypoxanthine + NAD+ + H2O <=> Xanthine + NADH + H+ (R01768, EC 1.17.1.4). Catalysed by xanthine dehydrogenase small subunit: xdhA (Q1W70_19190); xanthine dehydrogenase large subunit: xdhB (Q1W70_19185).
7. Xanthine => Urate. Xanthine + NAD+ + H2O <=> Urate + NADH + H+ (R02103, EC 1.17.1.4). Catalysed by xanthine dehydrogenase small subunit: xdhA; xanthine dehydrogenase large subunit: xdhB.

[Reaction sequence 3]
1. IMP => Xanthosine 5'-phosphate. IMP + NAD+ + H2O <=> Xanthosine 5'-phosphate + NADH + H+ (R01130, EC 1.1.1.205). Catalysed by IMP dehydrogenase: guaB (Q1W70_15665).
2. Xanthosine 5'-phosphate => GMP. ATP + Xanthosine 5'-phosphate + Ammonia <=> AMP + Diphosphate + GMP (R01230, EC 6.3.5.2). Catalysed by GMP synthase (glutamine-hydrolysing): guaA (Q1W70_15670). Alternatively: ATP + Xanthosine 5'-phosphate + L-Glutamine + H2O <=> AMP + Diphosphate + GMP + L-Glutamate (R01231, EC 6.3.5.2). Catalysed by GMP synthase (glutamine-hydrolysing): guaA.
3. GMP <=> GDP. ATP + GMP <=> ADP + GDP (R00332, EC 2.7.4.8). Catalysed by guanylate kinase: gmk (Q1W70_10890).
4. GDP <=> GTP. ATP + GDP <=> ADP + GTP (R00330, EC 2.7.4.6). Catalysed by nucleoside-diphosphate kinase: ndk (Q1W70_15580).

[Reaction sequence 4]
1. IMP => N6-(1,2-Dicarboxyethyl)-AMP. GTP + IMP + L-Aspartate <=> GDP + Orthophosphate + N6-(1,2-Dicarboxyethyl)-AMP (R01135, EC 6.3.4.4). Catalysed by adenylosuccinate synthase: Q1W70_07620.
2. N6-(1,2-Dicarboxyethyl)-AMP => AMP. N6-(1,2-Dicarboxyethyl)-AMP <=> Fumarate + AMP (R01083, EC 4.3.2.2). Catalysed by adenylosuccinate lyase: purB.
3. AMP <=> ADP. ATP + AMP <=> 2 ADP (R00127, EC 2.7.4.3). Catalysed by adenylate kinase: adk (Q1W70_04940).
4. ADP <=> ATP. ATP + NDP <=> ADP + Nucleoside triphosphate (R00331, EC 2.7.4.6). Catalysed by nucleoside-diphosphate kinase: ndk.

[Reaction sequence 5]
1. ADP => dADP. dADP + Thioredoxin disulfide + H2O <=> Thioredoxin + ADP (R02017, EC 1.17.4.1). Catalysed by ribonucleoside-diphosphate reductase alpha chain: Q1W70_17080; ribonucleoside-diphosphate reductase beta chain: Q1W70_17030.
2. dADP <=> dATP. ATP + dADP <=> ADP + dATP (R01137, EC 2.7.4.6). Catalysed by nucleoside-diphosphate kinase: ndk.
3. New starting compound: GDP => dGDP. dGDP + Thioredoxin disulfide + H2O <=> GDP + Thioredoxin (R02019, EC 1.17.4.1). Catalysed by ribonucleoside-diphosphate reductase alpha chain: Q1W70_17080; ribonucleoside-diphosphate reductase beta chain: Q1W70_17030.
4. dGDP <=> dGTP. ATP + dGDP <=> ADP + dGTP (R01857, EC 2.7.4.6). Catalysed by nucleoside-diphosphate kinase: ndk.
5. New starting compound: CDP => dCDP. dCDP + Thioredoxin disulfide + H2O <=> Thioredoxin + CDP (R02024, EC 1.17.4.1). Catalysed by ribonucleoside-diphosphate reductase alpha chain: Q1W70_17080; ribonucleoside-diphosphate reductase beta chain: Q1W70_17030.
6. dCDP => dCTP. ATP + dCDP <=> ADP + dCTP (R02326, EC 2.7.4.6). Catalysed by nucleoside-diphosphate kinase: ndk.
7. New starting compound: UDP => dUDP. dUDP + Thioredoxin disulfide + H2O <=> Thioredoxin + UDP (R02018, EC 1.17.4.1). Catalysed by ribonucleoside-diphosphate reductase alpha chain: Q1W70_17080; ribonucleoside-diphosphate reductase beta chain: Q1W70_17030.
8. dUDP => dUTP. ATP + dUDP <=> ADP + dUTP (R02331, EC 2.7.4.6). Catalysed by nucleoside-diphosphate kinase: ndk.

[Reaction sequence 6]
1. GMP => Guanosine. GMP + H2O <=> Guanosine + Orthophosphate (R01227, EC 3.1.3.5, 3.1.3.-). Catalysed by 5'-nucleotidase: Q1W70_18195; 5'/3'-nucleotidase: surE; GMP/IMP 5'-nucleotidase: yrfG.
2. Guanosine <=> Guanine. Guanosine + Orthophosphate <=> Guanine + alpha-D-Ribose 1-phosphate (R02147, EC 2.4.2.1). Catalysed by purine-nucleoside/S-methyl-5'-thioadenosine phosphorylase / adenosine deaminase: pgeF; purine/pyrimidine-nucleoside phosphorylase: Q1W70_18445.
3. Guanine => Xanthine. Guanine + H2O <=> Xanthine + Ammonia (R01676, EC 3.5.4.3). Catalysed by guanine deaminase: guaD (Q1W70_19175).
4. Xanthine => Urate. Reaction R02103 (xdhA, xdhB), as in step 7 of reaction sequence 2.

[Reaction sequence 7 (genes listed for only part of it)]
1. Xanthine => Urate. Reaction R02103 (xdhA, xdhB), as in step 7 of reaction sequence 2.
2. Urate => 5-Hydroxyisourate. Reaction R02106 or R09514. No gene is listed for this step.
3. 5-Hydroxyisourate => 5-Hydroxy-2-oxo-4-ureido-2,5-dihydro-1H-imidazole-5-carboxylate. 5-Hydroxyisourate + H2O <=> 5-Hydroxy-2-oxo-4-ureido-2,5-dihydro-1H-imidazole-5-carboxylate (R06601, EC 3.5.2.17). Catalysed by 5-hydroxyisourate hydrolase: uraH (Q1W70_17630), uraH (Q1W70_23350).
4. 5-Hydroxy-2-oxo-4-ureido-2,5-dihydro-1H-imidazole-5-carboxylate => (S)-Allantoin. 5-Hydroxy-2-oxo-4-ureido-2,5-dihydro-1H-imidazole-5-carboxylate <=> (S)-Allantoin + CO2 (R06604, EC 4.1.1.97). Catalysed by 2-oxo-4-hydroxy-4-carboxy-5-ureidoimidazoline decarboxylase: uraD (Q1W70_17620).
5. (S)-Allantoin <=> Allantoate. (S)-Allantoin + H2O <=> Allantoate (R02425, EC 3.5.2.5). Catalysed by allantoinase: puuE (Q1W70_17625).
6. Allantoate <=> Urea. Allantoate + H2O <=> (S)-Ureidoglycolate + Urea (R02422, EC 3.5.3.4). Catalysed by allantoicase: alc (Q1W70_17615).

[Further reactions]
- D-Ribose 5-phosphate => 5-Phospho-alpha-D-ribose 1-diphosphate. ATP + D-Ribose 5-phosphate <=> AMP + 5-Phospho-alpha-D-ribose 1-diphosphate (R01049, EC 2.7.6.1). Catalysed by ribose-phosphate pyrophosphokinase: Q1W70_14610, prs (Q1W70_27015).
- 1-(5'-Phosphoribosyl)-5-amino-4-imidazolecarboxamide <=> 5-Amino-4-imidazolecarboxyamide. 1-(5'-Phosphoribosyl)-5-amino-4-imidazolecarboxamide + Diphosphate <=> 5-Amino-4-imidazolecarboxyamide + 5-Phospho-alpha-D-ribose 1-diphosphate (R04378, EC 2.4.2.7). Catalysed by adenine phosphoribosyltransferase: Q1W70_19265.
- AMP => Adenine. AMP + H2O <=> Adenine + D-Ribose 5-phosphate (R00182, EC 3.2.2.4). Catalysed by pyrimidine/purine-5'-nucleotide nucleosidase: ppnN (Q1W70_00985).
- Adenine => Hypoxanthine. Adenine + H2O <=> Hypoxanthine + Ammonia (R01244, EC 3.5.4.2). Catalysed by adenine deaminase: Q1W70_06910.
- Hypoxanthine => IMP. IMP + Diphosphate <=> Hypoxanthine + 5-Phospho-alpha-D-ribose 1-diphosphate (R01132, EC 2.4.2.8). Catalysed by hypoxanthine phosphoribosyltransferase: Q1W70_14740.
- dAMP <=> dADP. ATP + dAMP <=> ADP + dADP (R01547, EC 2.7.4.3). Catalysed by adenylate kinase: adk.
- dAMP <=> Deoxyadenosine. dAMP + H2O <=> Deoxyadenosine + Orthophosphate (R02088, EC 3.1.3.5). Catalysed by 5'-nucleotidase: Q1W70_18195; 5'/3'-nucleotidase: surE.
- AMP <=> Adenine. AMP + Diphosphate <=> Adenine + 5-Phospho-alpha-D-ribose 1-diphosphate (R00190, EC 2.4.2.7). Catalysed by adenine phosphoribosyltransferase: Q1W70_19265.
- Adenosine <=> Adenine. Adenosine + Orthophosphate <=> Adenine + alpha-D-Ribose 1-phosphate (R01561, EC 2.4.2.1). Catalysed by purine-nucleoside/S-methyl-5'-thioadenosine phosphorylase / adenosine deaminase: pgeF; purine/pyrimidine-nucleoside phosphorylase: Q1W70_18445.
- Xanthine => Xanthosine 5'-phosphate. Xanthosine 5'-phosphate + Diphosphate <=> Xanthine + 5-Phospho-alpha-D-ribose 1-diphosphate (R02142, EC 2.4.2.22, 2.4.2.8). Catalysed by hypoxanthine phosphoribosyltransferase: Q1W70_14740; xanthine phosphoribosyltransferase: Q1W70_11045.
- Xanthosine 5'-phosphate => Xanthosine. Xanthosine 5'-phosphate + H2O <=> Xanthosine + Orthophosphate (R02719, EC 3.1.3.5). Catalysed by 5'-nucleotidase: Q1W70_18195; 5'/3'-nucleotidase: surE.
- Xanthosine <=> Xanthine. Xanthosine + Orthophosphate <=> Xanthine + alpha-D-Ribose 1-phosphate (R02297, EC 2.4.2.1). Catalysed by purine/pyrimidine-nucleoside phosphorylase: Q1W70_18445.
- (S)-Ureidoglycolate <=> Urea + Glyoxylate. (S)-Ureidoglycolate <=> Glyoxylate + Urea (R00776, EC 4.3.2.3). Catalysed by ureidoglycolate lyase: Q1W70_17610.
- Urea => HCO3- + Ammonia. Urea + 2 H2O <=> HCO3- + 2 Ammonia (R13420, EC 3.5.1.5). Catalysed by urease subunit alpha: ureC (Q1W70_07360); urease subunit beta: Q1W70_07355; urease subunit gamma: ureA (Q1W70_07340).
- Carbamoyl phosphate => HCO3- + Ammonia. ATP + Ammonia + HCO3- <=> ADP + Carbamoyl phosphate + H2O (R00150, EC 2.7.2.2). Catalysed by carbamate kinase: arcC (Q1W70_16605).
- P1,P4-Bis(5'-adenosyl)tetraphosphate => ADP. P1,P4-Bis(5'-adenosyl)tetraphosphate + H2O <=> 2 ADP (R00125, EC 3.6.1.41). Catalysed by bis(5'-nucleosyl)-tetraphosphatase (symmetrical): Q1W70_12830.
- ATP => AMP. ATP + H2O <=> AMP + Diphosphate (R00087, EC 3.6.1.9). Catalysed by nucleoside triphosphate diphosphatase: mazG (Q1W70_17215).
- ATP => 3',5'-Cyclic AMP. ATP <=> 3',5'-Cyclic AMP + Diphosphate (R00089, EC 4.6.1.1). Catalysed by adenylate cyclase, class 1: Q1W70_11145.
- 3',5'-Cyclic AMP => AMP. 3',5'-Cyclic AMP + H2O <=> AMP (R00191, EC 3.1.4.53). Catalysed by 3',5'-cyclic-AMP phosphodiesterase: cpdA (Q1W70_07840).
- Guanine => GMP. GMP + Diphosphate <=> Guanine + 5-Phospho-alpha-D-ribose 1-diphosphate (R01229, EC 2.4.2.22, 2.4.2.8). Catalysed by hypoxanthine phosphoribosyltransferase: Q1W70_14740; xanthine phosphoribosyltransferase: Q1W70_11045.
- dGTP => dGMP. dGTP + H2O <=> dGMP + Diphosphate (R01855, EC 3.6.1.-). Catalysed by XTP/dITP diphosphohydrolase: rdgB (Q1W70_11925).
- dGMP <=> Deoxyguanosine. dGMP + H2O <=> Deoxyguanosine + Orthophosphate (R01968, EC 3.1.3.5). Catalysed by 5'-nucleotidase: Q1W70_18195; 5'/3'-nucleotidase: surE.
- dGMP <=> dGDP. ATP + dGMP <=> ADP + dGDP (R02090, EC 2.7.4.8). Catalysed by guanylate kinase: gmk.
- N6-Succino-2-amino-2'-deoxyadenylate => dZMP. N6-Succino-2-amino-2'-deoxyadenylate <=> dZMP + Fumarate (R12851, EC 4.3.2.2). Catalysed by adenylosuccinate lyase: purB.
- dZMP => dZDP. dZMP + ATP <=> dZDP + ADP (R12852, EC 2.7.4.8). Catalysed by guanylate kinase: gmk.
- dZDP => dZTP. dZDP + ATP <=> dZTP + ADP (R12853, EC 2.7.4.6). Catalysed by nucleoside-diphosphate kinase: ndk.
- dGTP => Deoxyguanosine. dGTP + H2O <=> Deoxyguanosine + Triphosphate (R01856, EC 3.1.5.1). Catalysed by dGTPase: Q1W70_18345.
- GTP => GMP. GTP + H2O <=> GMP + Diphosphate (R00426, EC 3.6.1.9). Catalysed by nucleoside triphosphate diphosphatase: mazG.
- GTP => Guanosine 3'-diphosphate 5'-triphosphate. ATP + GTP <=> AMP + Guanosine 3'-diphosphate 5'-triphosphate (R00429, EC 2.7.6.5). Catalysed by GTP pyrophosphokinase: relA (Q1W70_17210); GTP diphosphokinase / guanosine-3',5'-bis(diphosphate) 3'-diphosphatase: spoT (Q1W70_10880).
- Guanosine 3'-diphosphate 5'-triphosphate <=> Guanosine 3',5'-bis(diphosphate). Guanosine 3'-diphosphate 5'-triphosphate + H2O <=> Guanosine 3',5'-bis(diphosphate) + Orthophosphate (R03409, EC 3.6.1.11, 3.6.1.40). Catalysed by exopolyphosphatase / guanosine-5'-triphosphate,3'-diphosphate pyrophosphatase: ppx (Q1W70_11275).
- Guanosine 3',5'-bis(diphosphate) <=> GDP. Guanosine 3',5'-bis(diphosphate) + H2O <=> GDP + Diphosphate (R00336, EC 3.1.7.2). Catalysed by GTP diphosphokinase / guanosine-3',5'-bis(diphosphate) 3'-diphosphatase: spoT.
- GTP => 3',5'-Cyclic GMP. GTP <=> 3',5'-Cyclic GMP + Diphosphate (R00434, EC 4.6.1.1). Catalysed by adenylate cyclase, class 1: Q1W70_11145.
- IDP <=> ITP. ATP + IDP <=> ADP + ITP (R00722, EC 2.7.4.6). Catalysed by nucleoside-diphosphate kinase: ndk.
- ITP => IMP. ITP + H2O <=> IMP + Diphosphate (R00720, EC 3.6.1.66). Catalysed by XTP/dITP diphosphohydrolase: rdgB; nucleoside triphosphate diphosphatase: mazG.
- ADP-ribose => D-Ribose 5-phosphate. ADP-ribose + H2O <=> AMP + D-Ribose 5-phosphate (R01054, EC 3.6.1.13, 3.6.1.-). Catalysed by ADP-ribose diphosphatase: Q1W70_07850; ADP compounds hydrolase: nudE (Q1W70_08890).
- alpha-D-Ribose 1-phosphate <=> D-Ribose 5-phosphate (R01057, EC 5.4.2.2). Catalysed by phosphoglucomutase: pgm (Q1W70_24665).
- XTP => Xanthosine 5'-phosphate. XTP + H2O <=> Xanthosine 5'-phosphate + Diphosphate (R02720, EC 3.6.1.66). Catalysed by XTP/dITP diphosphohydrolase: rdgB.
- dIDP <=> dITP. ATP + dIDP <=> ADP + dITP (R03530, EC 2.7.4.6). Catalysed by nucleoside-diphosphate kinase: ndk.
- dITP => 2'-Deoxyinosine 5'-phosphate. dITP + H2O <=> 2'-Deoxyinosine 5'-phosphate + Diphosphate (R03531, EC 3.6.1.66). Catalysed by XTP/dITP diphosphohydrolase: rdgB.
- 3'-AMP => Adenosine. 3'-AMP + H2O <=> Adenosine + Orthophosphate (R01562, EC 3.1.3.6). Catalysed by 5'/3'-nucleotidase: surE.
- Guanosine 3'-phosphate => Guanosine. Guanosine 3'-phosphate + H2O <=> Guanosine + Orthophosphate (R02148, EC 3.1.3.6). Catalysed by 5'/3'-nucleotidase: surE.
- Sulfate => Adenylyl sulfate. ATP + Sulfate <=> Diphosphate + Adenylyl sulfate (R00529, EC 2.7.7.4). Catalysed by bifunctional enzyme CysN/CysC: cysN (Q1W70_05845); sulfate adenylyltransferase subunit 2: cysD (Q1W70_05850).
- Adenylyl sulfate => 3'-Phosphoadenylyl sulfate. ATP + Adenylyl sulfate <=> ADP + 3'-Phosphoadenylyl sulfate (R00509, EC 2.7.1.25). Catalysed by bifunctional enzyme CysN/CysC: cysN.

This pathway is Purine metabolism - Pseudomonas kielensis.
KEGG pathway pkj00230
Class: Metabolism > Nucleotide metabolism

[Modules complete in this genome]
- De novo purine biosynthesis, PRPP + glutamine => IMP (M00048)
- Adenine ribonucleotide biosynthesis, IMP => ADP,ATP (M00049)
- Guanine ribonucleotide biosynthesis, IMP => GDP,GTP (M00050)
- Deoxyribonucleotide biosynthesis, ADP/GDP/CDP/UDP => dATP/dGTP/dCTP/dUTP (M00053)
- PRPP biosynthesis, ribose-5P => PRPP (M00005)
- Guanine ribonucleotide degradation, GMP => Urate (M00959)
- Adenine ribonucleotide degradation, AMP => Urate (M00958)
